Mitophagy - animal - Pollicipes pollicipes (gooseneck barnacle)
KEGG pathway ppoi04137
Organism: Pollicipes pollicipes (gooseneck barnacle) (Eukaryotes > Animals > other Arthropods > Crustaceans)
Genes are placed on KEGG's reference pathway by orthology. The organism may not use every step.
Class: Cellular Processes > Transport and catabolism

Mitochondria act as the energy powerhouse of the cell, and are essential for eukaryotic cells to grow and function normally. However, deleterious byproducts of oxidative phosphorylation process called reactive oxidative species (ROS) lead to mitochondrial dysfunction. If the damage is too excessive to be repaired, such mitochondria are selectively recognized and targeted for degradation by a specific mode of autophagy, termed mitophagy. The loss of the mitochondrial membrane potential can induce mitophagy, involving the kinase PINK1 and the E3 ligase Parkin. PINK1 serves as the sensor for the mitochondrial depolarization and recruits Parkin, followed by ubiquitin-dependent recruitment of mitophagy receptors. There are also several PINK1/Parkin-independent mitophagy pathways, in which a group of LIR-containing receptors are required in response to different stimuli. Mitophagy contributes to the maintenance of a healthy mitochondrial network and the prevention of programmed cell death.

Interactions and regulation (reference wiring, genes placed by orthology):
* 119105256 [AMFR] activates the complex of RpS27A/119102500 [UBB_C] + Marf/zda/Tom70 by ubiquitination.
* 119095278 [SMURF]/119095280 [SMURF] activates the complex of RpS27A/119102500 [UBB_C] + Marf/zda/Tom70 by ubiquitination.
* 119098419 [MARCH5]/119099458 [MARCH5] activates the complex of RpS27A/119102500 [UBB_C] + Marf/zda/Tom70 by ubiquitination.
* The complex of 119101584 [TOM40] + Tom70 + 119093798 [TOM20] activates 119098015 [SIAH1]/119098688 [SIAH1] and Atg6.
* The complex of 119101584 [TOM40] + Tom70 + 119093798 [TOM20] activates 119100292 [PARK2] by phosphorylation.
* 119098015 [SIAH1]/119098688 [SIAH1] activates the complex of RpS27A/119102500 [UBB_C] + Marf/zda/Tom70 by ubiquitination.
* 119100292 [PARK2] activates the complex of RpS27A/119102500 [UBB_C] + Marf/zda/Tom70 by ubiquitination.
* 119100292 [PARK2] inhibits Marf.
* Marf binds 119110427 [OPA1]/119110496 [OPA1]/119110512 [OPA1].
* HUWE1 activates the complex of RpS27A/119102500 [UBB_C] + Marf/zda/Tom70 by ubiquitination.
* 119109346 [MUL1]/119109348 [MUL1] activates the complex of RpS27A/119102500 [UBB_C] + Marf/zda/Tom70 by ubiquitination.
* 119107685 [TBK1]/119107929 [TBK1] activates 119093523 [SQSTM1]/119093524 [SQSTM1] by phosphorylation.
* 119093523 [SQSTM1]/119093524 [SQSTM1] binds 119096453 [GABARAP]/119098560 [MAP1LC]/119098563 [MAP1LC].
* 119097253 [USP8] activates 119100292 [PARK2].
* Usp30 inhibits Marf/zda/Tom70.
* Marf/zda/Tom70 binds 119093523 [SQSTM1]/119093524 [SQSTM1].
* 119098736 [CSNK2A] group (119098736 [CSNK2A], 119098781 [CSNK2A], 119105714 [CSNK2A], 119103425 [CSNK2B], 119104013 [CSNK2B]) inhibits 119089458 [FUNDC1] by phosphorylation.
* 119089458 [FUNDC1] binds 119096453 [GABARAP]/119098560 [MAP1LC]/119098563 [MAP1LC].
* 119098460 [SRC]/119098693 [SRC] inhibits 119089458 [FUNDC1] by phosphorylation.
* BNIP3 binds 119096453 [GABARAP]/119098560 [MAP1LC]/119098563 [MAP1LC].
* PEK activates eIF2alpha by phosphorylation.
* 119104191 [JNK]/119104281 [JNK] activates 119112496 [JUN] by phosphorylation.
* zda binds 119096453 [GABARAP]/119098560 [MAP1LC]/119098563 [MAP1LC].
* 119109346 [MUL1]/119109348 [MUL1] binds 119096453 [GABARAP]/119098560 [MAP1LC]/119098563 [MAP1LC].
* 119091764 [SAM50] binds 119096453 [GABARAP]/119098560 [MAP1LC]/119098563 [MAP1LC].
* 119099305 [PHB2] binds 119096453 [GABARAP]/119098560 [MAP1LC]/119098563 [MAP1LC].
* 119096682 [MTX] binds 119096453 [GABARAP]/119098560 [MAP1LC]/119098563 [MAP1LC].
* Rabex-5 activates Rab5/RabX1.
* 119100292 [PARK2] indirectly activates 119108215 [TFE3].
* Fis1 activates 119100715 [TBC1D15].
* 119100715 [TBC1D15] activates Rab7.

Genes:
* RpS27A (119112848): ubiquitin-small subunit ribosomal protein S27Ae [K02977]
* 119098736: casein kinase II subunit alpha isoform X1 [K03097; EC 2.7.11.1]
* 119098781: casein kinase II subunit alpha isoform X1 [K03097; EC 2.7.11.1]
* 119105714: casein kinase II subunit alpha-like [K03097; EC 2.7.11.1]
* 119103425: casein kinase II subunit beta [K03115]
* 119104013: casein kinase II subunit beta [K03115]
* eIF2alpha (119096366): translation initiation factor 2 subunit 1 [K03237]
* 119104191: LOW QUALITY PROTEIN: stress-activated protein kinase JNK-like [K04440; EC 2.7.11.24]
* 119104281: stress-activated protein kinase JNK-like [K04440; EC 2.7.11.24]
* 119112496: transcription factor AP-1 [K04448]
* 119098015: LOW QUALITY PROTEIN: E3 ubiquitin-protein ligase SIAH1A-like [K04506; EC 2.3.2.27]
* 119098688: E3 ubiquitin-protein ligase SIAH1A-like [K04506; EC 2.3.2.27]
* 119100292: E3 ubiquitin-protein ligase parkin-like [K04556; EC 2.3.2.31]
* 119095278: E3 ubiquitin-protein ligase SMURF2-like [K04678; EC 2.3.2.26]
* 119095280: LOW QUALITY PROTEIN: E3 ubiquitin-protein ligase SMURF1-like [K04678; EC 2.3.2.26]
* 119107685: inhibitor of nuclear factor kappa-B kinase subunit epsilon-like [K05410; EC 2.7.11.10]
* 119107929: inhibitor of nuclear factor kappa-B kinase subunit epsilon-like [K05410; EC 2.7.11.10]
* 119098460: tyrosine-protein kinase Src64B-like isoform X1 [K05704; EC 2.7.10.2]
* 119098693: tyrosine-protein kinase Src64B-like isoform X1 [K05704; EC 2.7.10.2]
* Marf (119105725): mitofusin 2 [K06030; EC 3.6.5.-]
* 119091764: outer membrane protein insertion porin family [K07277]
* 119092692: Ras-related protein R-Ras2 [K07830]
* 119096857: Ras-related protein M-Ras [K07831]
* Rab5 (119114903): ras-related protein Rab-5B-like [K07888]
* RabX1 (119095179): ras-related protein Rab5A-like [K07889]
* Rab7 (119112252): ras-related protein Rab-7a-like [K07897; EC 3.6.5.2]
* Atg6 (119093713): beclin [K08334]
* 119096453: GABA(A) receptor-associated protein [K08341]
* 119102500: ubiquitin B/C [K08770]
* PEK (119092263): eukaryotic translation initiation factor 2-alpha kinase 3-like [K08860; EC 2.7.11.1]
* 119108215: transcription factor E3 [K09105]
* 119103741: forkhead box protein O-like [K09408]
* zda (119100708): peptidyl-prolyl cis-trans isomerase FKBP8-like [K09574; EC 5.2.1.8]
* 119098560: microtubule-associated proteins 1A\/1B light chain 3B-like [K10435]
* 119098563: microtubule-associated proteins 1A\/1B light chain 3B-like [K10435]
* HUWE1 (119111311): E3 ubiquitin-protein ligase HUWE1-like [K10592; EC 2.3.2.26]
* 119105256: E3 ubiquitin-protein ligase AMFR-like [K10636; EC 2.3.2.36]
* 119098419: LOW QUALITY PROTEIN: E3 ubiquitin-protein ligase MARCHF5-like [K10660; EC 2.3.2.27]
* 119099458: E3 ubiquitin-protein ligase MARCHF5-like [K10660; EC 2.3.2.27]
* 119101584: mitochondrial import receptor subunit TOM40 [K11518]
* 119097253: ubiquitin carboxyl-terminal hydrolase 8-like [K11839; EC 3.4.19.12]
* Usp30 (119111296): ubiquitin carboxyl-terminal hydrolase 30 homolog [K11851; EC 3.4.19.12]
* TER94 (119111911): transitional endoplasmic reticulum ATPase [K13525]
* 119093523: protein ref(2)P-like [K14381]
* 119093524: sequestosome-1-like [K14381]
* BNIP3 (119095615): BCL2/adenovirus E1B 19 kDa protein-interacting protein 3-like [K15464]
* 119109346: LOW QUALITY PROTEIN: mitochondrial ubiquitin ligase activator of NFKB 1-like [K15688; EC 2.3.2.27]
* 119109348: mitochondrial E3 ubiquitin protein ligase 1-like [K15688; EC 2.3.2.27]
* 119110427: dynamin-like 120 kDa protein, mitochondrial [K17079; EC 3.6.5.5]
* 119110496: LOW QUALITY PROTEIN: dynamin-like 120 kDa protein, mitochondrial [K17079; EC 3.6.5.5]
* 119110512: dynamin-like 120 kDa protein, mitochondrial [K17079; EC 3.6.5.5]
* 119099305: prohibitin-2-like [K17081]
* Tom70 (119093744): mitochondrial import receptor subunit TOM70 [K17768]
* 119093798: mitochondrial import receptor subunit TOM20 [K17770]
* 119096682: metaxin-2-like [K17776]
* Atg9 (119089500): autophagy-related protein 9 [K17907]
* Fis1 (119097057): mitochondrial fission 1 protein [K17969]
* 119089458: FUN14 domain-containing protein 1 [K17986]
* Rabex-5 (119112056): Rab5 GDP/GTP exchange factor [K20131]
* 119100715: TBC1 domain family member 17-like [K20168]
